Organism: Sus scrofa

Inferred computationally, by protein orthology, from the curated human pathway; names of forms and residue numbers follow that pathway's proteins.

Steps (the source gives no order; links and order are inferred where one step's product is used by another):

(1) FAR1 reduces PalmCoA to HXOL
2 H+ + 2 NADPH + PALM-CoA -> HXOL + 2 NADP+ + CoA-SH
Compartment: cytosol
Catalysed by: FAR1 [peroxisomal membrane], oxidoreductase activity (EC 1)
Where:
  PALM-CoA = palmitoyl-CoA(4-)
  HXOL = hexadecan-1-ol
  CoA-SH = coenzyme A(4-)
PMID: 15220348
Followed by: step 3
Leads on, in another pathway, to: ABCD1-3 dimers transfer LCFAs from cytosol to peroxisomal matrix

(2) FAR2 reduces PalmCoA to HXOL
2 H+ + 2 NADPH + PALM-CoA -> HXOL + 2 NADP+ + CoA-SH
Compartment: cytosol
Catalysed by: FAR2 [peroxisomal membrane], oxidoreductase activity (EC 1)
PMID: 15220348
Followed by: step 3
Leads on, in another pathway, to: ABCD1-3 dimers transfer LCFAs from cytosol to peroxisomal matrix

(3) AWAT2 transfers PALM from PALM-CoA to HXOL, forming palmityl palmitate ester
HXOL + PALM-CoA -> PALM-PALM + CoA-SH
Compartment: cytosol
Catalysed by: AWAT2 [endoplasmic reticulum membrane], long-chain-alcohol O-fatty-acyltransferase activity (EC 2.3.1.75)
Where:
  PALM-PALM = palmityl palmitate
PMID: 16106050, 15671038, 15220349

(4) AWAT2 transfers PALM from PALM-CoA to atROL, forming atR-PALM
atROL + PALM-CoA -> atR-PALM + CoA-SH
Compartment: cytosol
Catalysed by: AWAT2 [endoplasmic reticulum membrane], retinol O-fatty-acyltransferase activity (EC 2.3.1.76)
Where:
  atROL = all-trans-retinol
  atR-PALM = all-trans-retinyl palmitate
PMID: 28096191, 16106050

Participating genes (3): AWAT2, FAR1, FAR2

These steps make up the pathway: Wax biosynthesis
Reactome R-SSC-9640463; GO: wax biosynthetic process (GO:0010025)

Parent pathway: Wax and plasmalogen biosynthesis

PMID: 15220349, 15220348